Organism: Domibacillus aminovorans. Proteins placed by automatic annotation (unreviewed entries).

Sub-pathway: isopentenyl diphosphate from 1-deoxy-D-xylulose 5-phosphate
Step 1 of 6: 1-deoxy-D-xylulose-5-phosphate reductoisomerase (EC 1.1.1.267). Genes: dxr (AWH49_00890, A0A177KLL6)
  2-C-methyl-D-erythritol 4-phosphate + NADP(+) = 1-deoxy-D-xylulose 5-phosphate + NADPH + H(+) [RHEA:13717]
Step 2 of 6: 2-C-methyl-D-erythritol 4-phosphate cytidylyltransferase (EC 2.7.7.60). Genes: ispD (AWH49_07370, A0A177LCE9)
  2-C-methyl-D-erythritol 4-phosphate + CTP + H(+) = 4-CDP-2-C-methyl-D-erythritol + diphosphate [RHEA:13429]
Step 3 of 6: 4-(cytidine 5'-diphospho)-2-C-methyl-D-erythritol kinase (EC 2.7.1.148). Genes: ipk (AWH49_11310, A0A177L9B4)
  4-CDP-2-C-methyl-D-erythritol + ATP = 4-CDP-2-C-methyl-D-erythritol 2-phosphate + ADP + H(+) [RHEA:18437]
Step 4 of 6: 2-C-methyl-D-erythritol 2,4-cyclodiphosphate synthase (EC 4.6.1.12). Genes: ispF (AWH49_07375, A0A177LCU4)
  4-CDP-2-C-methyl-D-erythritol 2-phosphate = 2-C-methyl-D-erythritol 2,4-cyclic diphosphate + CMP [RHEA:23864]
Step 5 of 6: (E)-4-hydroxy-3-methylbut-2-enyl-diphosphate synthase (flavodoxin) (EC 1.17.7.3). Genes: ispG (AWH49_09250, A0A177LAP0)
  (2E)-4-hydroxy-3-methylbut-2-enyl diphosphate + oxidized [flavodoxin] + H2O + 2 H(+) = 2-C-methyl-D-erythritol 2,4-cyclic diphosphate + reduced [flavodoxin] [RHEA:43604]
Step 6 of 6: 4-hydroxy-3-methylbut-2-enyl diphosphate reductase (EC 1.17.7.4). Genes: ispH (AWH49_09205, A0A177LE14)
  isopentenyl diphosphate + 2 oxidized [2Fe-2S]-[ferredoxin] + H2O = (2E)-4-hydroxy-3-methylbut-2-enyl diphosphate + 2 reduced [2Fe-2S]-[ferredoxin] + 2 H(+) [RHEA:24488]
  dimethylallyl diphosphate + 2 oxidized [2Fe-2S]-[ferredoxin] + H2O = (2E)-4-hydroxy-3-methylbut-2-enyl diphosphate + 2 reduced [2Fe-2S]-[ferredoxin] + 2 H(+) [RHEA:24825]

Pathway: isopentenyl diphosphate biosynthesis via DXP pathway (isoprenoid biosynthesis) in Domibacillus aminovorans.
